Porphyrin metabolism - Niallia sp. Man26
KEGG pathway nil00860
Organism: Niallia sp. Man26 (Prokaryotes > Bacteria > Bacilli > Niallia)
Derived from the reference map by orthology, which does not show that the pathway is active here.
Only part of this genome's gene assignments is listed here.
Class: Metabolism > Metabolism of cofactors and vitamins

[Heme biosynthesis, plants and bacteria, glutamate => heme (module M00121, partly present)]
1. L-Glutamate => L-Glutamyl-tRNA(Glu). Reaction R05578.
2. L-Glutamyl-tRNA(Glu) => (S)-4-Amino-5-oxopentanoate. L-Glutamyl-tRNA(Glu) + NADPH + H+ <=> (S)-4-Amino-5-oxopentanoate + tRNA(Glu) + NADP+ (R04109, EC 1.2.1.70). Catalysed by glutamyl-tRNA reductase: hemA (L8T27_014330).
3. (S)-4-Amino-5-oxopentanoate => 5-Aminolevulinate. Reaction R02272.
4. 5-Aminolevulinate => Porphobilinogen. 2 5-Aminolevulinate <=> Porphobilinogen + 2 H2O (R00036, EC 4.2.1.24). Catalysed by porphobilinogen synthase: hemB (L8T27_014310).
5. Porphobilinogen => Hydroxymethylbilane. 4 Porphobilinogen + H2O <=> Hydroxymethylbilane + 4 Ammonia (R00084, EC 2.5.1.61). Catalysed by hydroxymethylbilane synthase: hemC (L8T27_014320).
6. Hydroxymethylbilane => Uroporphyrinogen III. Hydroxymethylbilane <=> Uroporphyrinogen III + H2O (R03165, EC 4.2.1.75). Catalysed by uroporphyrinogen III methyltransferase / synthase: cobA (L8T27_002830).
7. Uroporphyrinogen III => Coproporphyrinogen III. Uroporphyrinogen III <=> Coproporphyrinogen III + 4 CO2 (R03197, EC 4.1.1.37). Catalysed by uroporphyrinogen decarboxylase: hemE (L8T27_004170).
8. Coproporphyrinogen III => Protoporphyrinogen IX. Reaction R03220 or R06895.
9. Protoporphyrinogen IX => Protoporphyrin. Reaction R03222 or R09489 or R12605.
10. Protoporphyrin => Heme. Protoporphyrin + Fe2+ <=> Heme + 2 H+ (R00310, EC 4.98.1.1). Catalysed by protoporphyrin/coproporphyrin ferrochelatase: hemH (L8T27_004175).

[Further reactions]
Uroporphyrinogen III => Precorrin 2. 2 S-Adenosyl-L-methionine + Uroporphyrinogen III <=> 2 S-Adenosyl-L-homocysteine + Precorrin 2 (R03194, EC 2.1.1.107). Catalysed by uroporphyrin-III C-methyltransferase: cobA (L8T27_001110), cobA (L8T27_022095); uroporphyrinogen III methyltransferase / synthase: cobA.
Coproporphyrin III => Fe-coproporphyrin III. Fe-coproporphyrin III + 2 H+ <=> Coproporphyrin III + Fe2+ (R11329, EC 4.99.1.9). Catalysed by protoporphyrin/coproporphyrin ferrochelatase: hemH.
Uroporphyrinogen I => Coproporphyrinogen I. Uroporphyrinogen I <=> Coproporphyrinogen I + 4 CO2 (R04972, EC 4.1.1.37). Catalysed by uroporphyrinogen decarboxylase: hemE.
Bilirubin beta-diglucuronide => D-Urobilinogen. Bilirubin beta-diglucuronide + 2 H2O + 3 Reduced acceptor <=> D-Urobilinogen + 2 D-Glucuronate + 3 Acceptor (R04979, EC 3.2.1.31). Catalysed by beta-glucuronidase: L8T27_019425.
Heme => Heme O. Heme + H2O + trans,trans-Farnesyl diphosphate <=> Heme O + Diphosphate (R07411, EC 2.5.1.141). Catalysed by heme o synthase: cyoE (L8T27_006505).
